Histidine metabolism - Aeromonas encheleia
KEGG pathway ael00340
Organism: Aeromonas encheleia (Prokaryotes > Bacteria > other Gammaproteobacteria > Aeromonas)
Genes are placed on KEGG's reference pathway by orthology. The organism may not use every step.
Class: Metabolism > Amino acid metabolism

[Histidine biosynthesis, PRPP => histidine (module M00026, complete in this genome)]
1. 5-Phospho-alpha-D-ribose 1-diphosphate <=> 1-(5-Phospho-D-ribosyl)-ATP. 1-(5-Phospho-D-ribosyl)-ATP + Diphosphate <=> ATP + 5-Phospho-alpha-D-ribose 1-diphosphate (R01071, EC 2.4.2.17). Catalysed by ATP phosphoribosyltransferase: hisG (NCTC12917_02053).
2. 1-(5-Phospho-D-ribosyl)-ATP => Phosphoribosyl-AMP. 1-(5-Phospho-D-ribosyl)-ATP + H2O <=> Phosphoribosyl-AMP + Diphosphate (R04035, EC 3.6.1.31). Catalysed by phosphoribosyl-AMP cyclohydrolase / phosphoribosyl-ATP pyrophosphohydrolase: hisE (NCTC12917_02044).
3. Phosphoribosyl-AMP => 5-(5-Phospho-D-ribosylaminoformimino)-1-(5-phosphoribosyl)-imidazole-4-carboxamide. Phosphoribosyl-AMP + H2O <=> 5-(5-Phospho-D-ribosylaminoformimino)-1-(5-phosphoribosyl)-imidazole-4-carboxamide (R04037, EC 3.5.4.19). Catalysed by phosphoribosyl-AMP cyclohydrolase / phosphoribosyl-ATP pyrophosphohydrolase: hisE.
4. 5-(5-Phospho-D-ribosylaminoformimino)-1-(5-phosphoribosyl)-imidazole-4-carboxamide <=> N-(5'-Phospho-D-1'-ribulosylformimino)-5-amino-1-(5''-phospho-D-ribosyl)-4-imidazolecarboxamide (R04640, EC 5.3.1.16). Catalysed by phosphoribosylformimino-5-aminoimidazole carboxamide ribotide isomerase: hisA (NCTC12917_02048).
5. N-(5'-Phospho-D-1'-ribulosylformimino)-5-amino-1-(5''-phospho-D-ribosyl)-4-imidazolecarboxamide => D-erythro-1-(Imidazol-4-yl)glycerol 3-phosphate. N-(5'-Phospho-D-1'-ribulosylformimino)-5-amino-1-(5''-phospho-D-ribosyl)-4-imidazolecarboxamide + L-Glutamine <=> D-erythro-1-(Imidazol-4-yl)glycerol 3-phosphate + 1-(5'-Phosphoribosyl)-5-amino-4-imidazolecarboxamide + L-Glutamate (R04558, EC 4.3.2.10). Catalysed by imidazole glycerol-phosphate synthase subunit HisF: hisF (NCTC12917_02045); imidazole glycerol-phosphate synthase subunit HisH: hisH (NCTC12917_02049).
6. D-erythro-1-(Imidazol-4-yl)glycerol 3-phosphate => 3-(Imidazol-4-yl)-2-oxopropyl phosphate. D-erythro-1-(Imidazol-4-yl)glycerol 3-phosphate <=> 3-(Imidazol-4-yl)-2-oxopropyl phosphate + H2O (R03457, EC 4.2.1.19). Catalysed by imidazoleglycerol-phosphate dehydratase / histidinol-phosphatase: hisB (NCTC12917_02050).
7. 3-(Imidazol-4-yl)-2-oxopropyl phosphate <=> L-Histidinol phosphate. L-Histidinol phosphate + 2-Oxoglutarate <=> 3-(Imidazol-4-yl)-2-oxopropyl phosphate + L-Glutamate (R03243, EC 2.6.1.9). Catalysed by histidinol-phosphate aminotransferase: hisC (NCTC12917_02051).
8. L-Histidinol phosphate => L-Histidinol. L-Histidinol phosphate + H2O <=> L-Histidinol + Orthophosphate (R03013, EC 3.1.3.15). Catalysed by imidazoleglycerol-phosphate dehydratase / histidinol-phosphatase: hisB.
9. L-Histidinol => L-Histidinal. L-Histidinol + NAD+ <=> L-Histidinal + NADH + H+ (R03012, EC 1.1.1.23). Catalysed by histidinol dehydrogenase: hisD (NCTC12917_02052).
10. L-Histidinal => L-Histidine. L-Histidinal + H2O + NAD+ <=> L-Histidine + NADH + H+ (R01163, EC 1.1.1.23). Catalysed by histidinol dehydrogenase: hisD.

[Histidine degradation, histidine => N-formiminoglutamate => glutamate (module M00045, complete in this genome)]
1. L-Histidine => Urocanate. L-Histidine <=> Urocanate + Ammonia (R01168, EC 4.3.1.3). Catalysed by histidine ammonia-lyase: hutH_1 (NCTC12917_00303), hutH_2 (NCTC12917_00942).
2. Urocanate => 4-Imidazolone-5-propanoate. 4-Imidazolone-5-propanoate <=> Urocanate + H2O (R02914, EC 4.2.1.49). Catalysed by urocanate hydratase: hutU (NCTC12917_00302).
3. 4-Imidazolone-5-propanoate => N-Formimino-L-glutamate. 4-Imidazolone-5-propanoate + H2O <=> N-Formimino-L-glutamate (R02288, EC 3.5.2.7). Catalysed by imidazolonepropionase: hutI (NCTC12917_00300).
4. N-Formimino-L-glutamate => N-Formyl-L-glutamate. Reaction R02286. No gene is listed for this step.
5. N-Formyl-L-glutamate => L-Glutamate. Reaction R00525. No gene is listed for this step.
- Alternative to steps 4-5: N-Formimino-L-glutamate => L-Glutamate. N-Formimino-L-glutamate + H2O <=> L-Glutamate + Formamide (R02285, EC 3.5.3.8). Catalysed by formiminoglutamase: hutG (NCTC12917_00301).

[Modules complete in this genome]
- Histidine biosynthesis, PRPP => histidine (M00026)
- Histidine degradation, histidine => N-formiminoglutamate => glutamate (M00045)
